Phenylalanine metabolism in Faecalitalea cylindroides ATCC 27803
Subsystem of AGORA2 Faecalitalea cylindroides ATCC 27803, a genome-scale metabolic model of Faecalitalea cylindroides ATCC 27803, version 2.01. It holds 12 reactions and 14 genes.

- D-Erythrose 4-phosphate + H2O + Phosphoenolpyruvate => 2-Dehydro-3-deoxy-D-arabino-heptonate 7-phosphate + phosphate in the cytosol. 3-deoxy-D-arabino-heptulosonate 7-phosphate synthetase (EC 4.1.2.15), encoded by HMPREF0367_RS03155 or HMPREF0367_RS06805.
- 2-Dehydro-3-deoxy-D-arabino-heptonate 7-phosphate => 3-Dehydroquinate + phosphate in the cytosol. 3-dehydroquinate synthase (EC 4.2.3.4), encoded by HMPREF0367_RS06490.
- 3-Dehydroquinate => 3-Dehydroshikimate + H2O in the cytosol. 3-dehydroquinate dehydratase, irreversible (EC 4.2.1.10), encoded by HMPREF0367_RS03145.
- 3-Dehydroshikimate + H+ + NADPH <=> NADP+ + Shikimate in the cytosol. shikimate dehydrogenase (EC 1.1.1.25), encoded by HMPREF0367_RS03150.
- ATP + Shikimate => ADP + H+ + Shikimate 5-phosphate in the cytosol. shikimate kinase (EC 2.7.1.71), no gene assigned.
- Phosphoenolpyruvate + Shikimate 5-phosphate <=> 5-O-(1-Carboxyvinyl)-3-phosphoshikimate + phosphate in the cytosol. 3-phosphoshikimate 1-carboxyvinyltransferase (EC 2.5.1.19), encoded by HMPREF0367_RS06480.
- 5-O-(1-Carboxyvinyl)-3-phosphoshikimate => chorismate + phosphate in the cytosol. chorismate synthase (EC 4.2.3.5), encoded by HMPREF0367_RS06485.
- chorismate => Prephenate in the cytosol. chorismate mutase (EC 5.4.99.5), encoded by HMPREF0367_RS06495 or HMPREF0367_RS06495.
- H+ + Prephenate => CO2 + H2O + keto-phenylpyruvate in the cytosol. prephenate dehydratase (EC 4.2.1.51), encoded by HMPREF0367_RS06495 or HMPREF0367_RS06495.
- 2-Oxoglutarate + L-phenylalanine <=> L-glutamate + keto-phenylpyruvate in the cytosol. Phenylalanine Transaminase (EC 2.6.1.1, 2.6.1.42, 2.6.1.5, 2.6.1.57, 2.6.1.58, 2.6.1.9), encoded by HMPREF0367_RS06500 or HMPREF0367_RS07700 or (HMPREF0367_RS06500 or HMPREF0367_RS09235 or HMPREF0367_RS06195 or HMPREF0367_RS02880).
- H2O + 2-Hydroxy-6-oxonona-2,4-diene-1,9-dioate => H+ + 2-Oxopent-4-enoate + Succinate in the cytosol. 2-hydroxy-6-ketonona-2,4-dienedioic acid hydrolase (EC 3.7.1.-), encoded by HMPREF0367_RS09405.
- H2O + 2-hydroxy-6-ketononatrienedioate => Fumarate + H+ + 2-Oxopent-4-enoate in the cytosol. 2-hydroxy-6-ketononotrienedioate hydrolase (EC 3.7.1.14), encoded by HMPREF0367_RS09405.